Glycolysis / Gluconeogenesis in synthetic bacterium JCVI-Syn3A
Subsystem of mmsyn_V5_bmb_sw_exnh3_12 (SystemsBioinformatics/ecmtool), a genome-scale metabolic model of synthetic bacterium JCVI-Syn3A. It holds 10 reactions and 10 genes.
The model file names no subsystems; reactions are grouped by the subsystem or pathway that their identifiers have in BiGG, VMH, KEGG or MetaCyc, so a group may be only a fragment of its pathway.

1. Glucose-6-phosphate isomerase (PGI), EC 5.3.1.9
   D-Glucose 6-phosphate → D-Fructose 6-phosphate  (cytosol)
   Genes: MMSYN1_0445

2. Phosphofructokinase (PFK), EC 2.7.1.11
   ATP + D-Fructose 6-phosphate → ADP + D-Fructose 1,6-bisphosphate + H+  (cytosol)
   Genes: MMSYN1_0220

3. Fructose-bisphosphate aldolase (FBA), EC 4.1.2.13
   D-Fructose 1,6-bisphosphate → Dihydroxyacetone phosphate + Glyceraldehyde 3-phosphate  (cytosol)
   Genes: MMSYN1_0131

4. Triose-phosphate isomerase (TPI), EC 5.3.1.1
   Dihydroxyacetone phosphate → Glyceraldehyde 3-phosphate  (cytosol)
   Genes: MMSYN1_0727

5. Glyceraldehyde-3-phosphate dehydrogenase (GAPD), EC 1.2.1.12, 1.2.1.59
   Glyceraldehyde 3-phosphate + NAD+ + Phosphate → 3-Phospho-D-glyceroyl phosphate + H+ + NADH  (cytosol)
   Genes: MMSYN1_0607

6. Phosphoglycerate kinase (PGK), EC 2.7.2.3
   3-Phospho-D-glyceroyl phosphate + ADP → 3-Phospho-D-glycerate + ATP  (cytosol)
   Genes: MMSYN1_0606

7. Phosphoglycerate mutase (PGM), EC 5.4.2.1, 5.4.2.11, 5.4.2.12
   3-Phospho-D-glycerate → D-Glycerate 2-phosphate  (cytosol)
   Genes: MMSYN1_0729

8. Enolase (ENO), EC 4.2.1.11
   D-Glycerate 2-phosphate → H2O + Phosphoenolpyruvate  (cytosol)
   Genes: MMSYN1_0213

9. Pyruvate kinase (PYK), EC 2.7.1.40
   ADP + H+ + Phosphoenolpyruvate → ATP + Pyruvate  (cytosol)
   Genes: MMSYN1_0221

10. L-lactate dehydrogenase (LDH_L), EC 1.1.1.27
   H+ + NADH + Pyruvate → L-Lactate + NAD+  (cytosol)
   Genes: MMSYN1_0475

Genes: MMSYN1_0445, MMSYN1_0220, MMSYN1_0131, MMSYN1_0727, MMSYN1_0607, MMSYN1_0606, MMSYN1_0729, MMSYN1_0213, MMSYN1_0221, MMSYN1_0475